UMP biosynthesis II

Organism: Lactococcus lactis 1064-C11
Source: Lactococcus_lactis_1064_C11_PGDB PathoLogic 1.0 (computationally predicted pathway/genome database)

Steps:
1. 2 ATP + L-glutamine + hydrogencarbonate + H2O => L-glutamate + carbamoyl phosphate + 2 ADP + phosphate + 2 H+ (EC 6.3.5.5; CARBPSYN-RXN)
   enzyme: Carbamoyl-phosphate synthase large chain, encoded by carB (PPHIGDPK_00662)
   enzyme: Carbamoyl-phosphate synthase small chain, encoded by carA (PPHIGDPK_01408)
2. L-aspartate + carbamoyl phosphate => H+ + N-carbamoyl-L-aspartate + phosphate (EC 2.1.3.2; ASPCARBTRANS-RXN)
   enzyme: Aspartate carbamoyltransferase, encoded by pyrB (PPHIGDPK_01407)
3. H+ + N-carbamoyl-L-aspartate => (S)-dihydroorotate + H2O (EC 3.5.2.3; DIHYDROOROT-RXN)
   enzyme: Dihydroorotase, encoded by pyrC (PPHIGDPK_00253)
4. (S)-dihydroorotate + fumarate => orotate + succinate (EC 1.3.98.1; RXN-9929)
   enzyme: Dihydroorotate dehydrogenase A (fumarate), encoded by pyrDA (PPHIGDPK_02204)
5. 5-phospho-α-D-ribose 1-diphosphate + orotate => orotidine 5'-phosphate + diphosphate (EC 2.4.2.10; OROPRIBTRANS-RXN)
   enzyme: Orotate phosphoribosyltransferase, encoded by pyrE (PPHIGDPK_00254)
6. H+ + orotidine 5'-phosphate => CO2 + UMP (EC 4.1.1.23; OROTPDECARB-RXN)
   enzyme: Orotidine 5'-phosphate decarboxylase, encoded by pyrF_1 (PPHIGDPK_00646), pyrF_2 (PPHIGDPK_01565)

Genes (8): carB, carA, pyrB, pyrC, pyrDA, pyrE, pyrF_1, pyrF_2

Identifier: PWY-7790
Synonyms: uridine-5'-phosphate biosynthesis II; de novo biosynthesis of uridine-5'-phosphate II; de novo biosynthesis of uridine-5'-monophosphate II
Pathway class: UMP Biosynthesis
Linked pathways: UMP -> UTP and CTP de novo biosynthesis; L-aspartate -> L-aspartate biosynthesis
Evidence: computational
